L-leucine biosynthesis in Sphingomonas horti

Class: Amino-acid biosynthesis. Proteins placed by automatic annotation (unreviewed entries).

Sub-pathway: L-leucine from 3-methyl-2-oxobutanoate
Step 1 of 4: 2-isopropylmalate synthase (EC 2.3.3.13). Genes: leuA (GON01_11785, A0A6I4J3E4)
  3-methyl-2-oxobutanoate + acetyl-CoA + H2O = (2S)-2-isopropylmalate + CoA + H(+) [RHEA:21524]
Step 2 of 4: 3-isopropylmalate dehydratase (EC 4.2.1.33). Genes: leuC (GON01_05535, A0A6I4IYS2), leuD (GON01_05540, A0A6I4J1D8)
  (2R,3S)-3-isopropylmalate = (2S)-2-isopropylmalate [RHEA:32287]
Step 3 of 4: 3-isopropylmalate dehydrogenase (EC 1.1.1.85). Genes: leuB (GON01_00410, A0A6I4IW68)
  (2R,3S)-3-isopropylmalate + NAD(+) = 4-methyl-2-oxopentanoate + CO2 + NADH [RHEA:32271]
Step 4 of 4: branched-chain-amino-acid transaminase (EC 2.6.1.42). Genes: GON01_14685 (A0A6I4J506)
  L-isoleucine + 2-oxoglutarate = (S)-3-methyl-2-oxopentanoate + L-glutamate [RHEA:24801]
  L-valine + 2-oxoglutarate = 3-methyl-2-oxobutanoate + L-glutamate [RHEA:24813]
  L-leucine + 2-oxoglutarate = 4-methyl-2-oxopentanoate + L-glutamate [RHEA:18321]
